Organism: Chenopodium quinoa
Source: MapMan bin assignment (PLAZA 5.0)

Genes assigned to this bin (2):
- LOC110720430 (tRNA(adenine(34)) deaminase, chloroplastic-like)
- LOC110685987 (tRNA(adenine(34)) deaminase, chloroplastic-like)

MapMan bin: RNA processing > organelle machinery > RNA modification > A-to-I RNA editing > chloroplast-tRNA adenosine deaminase
Identifier: 16.11.3.4.1
Parent bin: RNA processing > organelle machinery > RNA modification > A-to-I RNA editing
